One subsystem of 480036.3 (emmamglass/ProbioticsAndWomensHealth), a genome-scale metabolic model of Nocardia blacklockiae: 23 reactions and 57 genes.
The model file names no subsystems; reactions are grouped by the subsystem or pathway that their identifiers have in BiGG, VMH, KEGG or MetaCyc, so a group may be only a fragment of its pathway.
Gene identifiers with a prefix, such as pib:BBD41_03765, appear to be sequence matches in KEGG and can belong to other species.

1. 2-Oxosuccinamate amidohydrolase, EC 3.5.1.-, 3.5.1.3
   2-Oxosuccinamate + H2O <-> NH3 + Oxaloacetate  (cytosol)
   Genes: pib:BBD41_03765 or hgn:E6W36_08880

2. 2-oxoglutarate-glutamate aminotransferase, EC 2.6.1.1
   2-Oxoglutarate + L-Aspartate <-> L-Glutamate + Oxaloacetate  (cytosol)
   Genes: pdl:Pyrde_0918

3. L-Glutamate:NAD+ oxidoreductase (deaminating), EC 1.4.1.2, 1.4.1.3, 1.4.1.4
   H2O + NAD + L-Glutamate <-> NADH + NH3 + 2-Oxoglutarate + H+  (cytosol)
   Genes: ntp:CRH09_09735 or paut:Pdca_44190 or nno:NONO_c16250

4. Glutamate Dehydrogenase 2, EC 1.4.1.3, 1.4.1.4
   H2O + NADP + L-Glutamate <-> NADPH + NH3 + 2-Oxoglutarate + H+  (cytosol)
   Genes: paut:Pdca_44190 or the:GQS_09215 or fpe:Ferpe_2010 or nno:NONO_c00580 or ppt:PPS_4920 or tai:Taci_1111 or ntp:CRH09_00320

5. GOGAT, EC 1.4.1.13
   NADP + 2 L-Glutamate <-> NADPH + 2-Oxoglutarate + L-Glutamine + H+  (cytosol)
   Genes: the:GQS_09215 or fpe:Ferpe_2010 or nno:NONO_c00580 or ppt:PPS_4920 or tai:Taci_1111 or ntp:CRH09_00320

6. Gaba Transaminase, EC 2.6.1.19
   2-Oxoglutarate + GABA <-> L-Glutamate + 4-Oxobutanoate  (cytosol)
   Genes: nno:NONO_c54840

7. Glutamate-Ammonia Ligase, EC 6.3.1.2
   ATP + NH3 + L-Glutamate -> ADP + Phosphate + L-Glutamine + H+  (cytosol)
   Genes: ntp:CRH09_12160 or ntp:CRH09_17265 or nbr:O3I_011220

8. GLUN, EC 3.5.1.2, 3.5.1.38, 6.3.5.4
   H2O + L-Glutamine -> NH3 + L-Glutamate  (cytosol)
   Genes: nno:NONO_c45200 or haxi:HAALTHF_04080n or fsy:FsymDg_3316 or min:Minf_1932 or ntp:CRH09_22470

9. Glucosamine--Fructose-6-Phosphate Aminotransferase (Isomerizing), EC 2.6.1.16
   L-Glutamine + D-fructose-6-phosphate <-> L-Glutamate + D-Glucosamine phosphate  (cytosol)
   Genes: cceu:CBR64_06755 or ntp:CRH09_05865

10. ALT, EC 2.6.1.2
   2-Oxoglutarate + L-Alanine <-> Pyruvate + L-Glutamate  (cytosol)
   Genes: nod:FOH10_05760 or ntp:CRH09_38170

11. L-Alanine:NAD+ oxidoreductase (deaminating), EC 1.4.1.1
   H2O + NAD + L-Alanine <-> NADH + NH3 + Pyruvate + H+  (cytosol)
   Genes: ntp:CRH09_31885

12. (S)-1-Pyrroline-5-Carboxylate:Nadp+ Oxidoreductase, EC 1.5.1.12
   2 H2O + NADP + 1-Pyrroline-5-carboxylate <-> NADPH + L-Glutamate + H+  (cytosol)
   Genes: ntp:CRH09_12740 or saci:Sinac_6659

13. 1-Pyrroline-5-Carboxylate Dehydrogenase, EC 1.5.1.12
   2 H2O + NAD + 1-Pyrroline-5-carboxylate <-> NADH + L-Glutamate + H+  (cytosol)
   Genes: ntp:CRH09_12740 or saci:Sinac_6659

14. GLUDC, EC 4.1.1.15
   L-Glutamate + H+ -> CO2 + GABA  (cytosol)
   Genes: nah:F5544_03065

15. AS, EC 6.3.5.4
   H2O + ATP + L-Aspartate + L-Glutamine -> PPi + AMP + L-Glutamate + 2 H+ + L-Asparagine  (cytosol)
   Genes: sgv:B1H19_33105 or nno:NONO_c22990 or sast:CD934_21490

16. ASNN, EC 3.5.1.1, 3.5.1.38
   L-Asparagine + H2O -> NH3 + L-Aspartate  (cytosol)
   Genes: slau:SLA_1544 or noe:CLI64_28765

17. L-ASPARTATE-OXIDASE-RXN, EC 1.4.3.16, 1.4.3.2
   H2O + O2 + L-Aspartate -> Oxaloacetate + NH3 + H2O2  (cytosol)
   Genes: ntp:CRH09_13105 or nno:NONO_c64090 or nad:NCTC11293_06026

18. L-Aspartate ammonia-lyase, EC 3.5.1.38, 4.3.1.1
   L-Aspartate <-> NH3 + Fumarate  (cytosol)
   Genes: nev:NTE_00759

19. 2-(Nomega-L-arginino)succinate arginine-lyase (fumarate-forming), EC 4.3.2.1
   L-Argininosuccinate <-> L-Arginine + Fumarate  (cytosol)
   Genes: nod:FOH10_09580 or cbol:CGC65_22565 or sxi:SXIM_52650 or smaf:D781_0293

20. ARGSS, EC 6.3.4.5
   ATP + L-Aspartate + Citrulline -> PPi + AMP + 2 H+ + L-Argininosuccinate  (cytosol)
   Genes: nno:NONO_c25520

21. Succinate-Semialdehyde Dehydrogenase (Nad(P)+), EC 1.2.1.16, 1.2.1.79
   4-Oxobutanoate + H2O + NADP <-> NADPH + Succinate + 2 H+  (cytosol)
   Genes: nfa:NFA_45120 or ntp:CRH09_02460 or ntp:CRH09_25830 or mtem:GCE86_20185 or ntp:CRH09_26930 or mtua:CSH63_32115 or ntp:CRH09_16880 or nno:NONO_c68060 or nbe:Back2_27670 or nah:F5544_04785 or jme:EEW87_003360 or hlc:CHINAEXTREME12285 or gor:KTR9_2588 or mich:FJK98_26815

22. Succinate-semialdehyde dehydrogenase, EC 1.2.1.16, 1.2.1.24
   H2O + NAD + 4-Oxobutanoate <-> NADH + Succinate + 2 H+  (cytosol)
   Genes: nfa:NFA_45120 or ntp:CRH09_02460 or ntp:CRH09_25830 or mtem:GCE86_20185 or ntp:CRH09_26930 or mtua:CSH63_32115 or ntp:CRH09_16880 or nno:NONO_c68060 or nbe:Back2_27670 or nah:F5544_04785 or jme:EEW87_003360 or hlc:CHINAEXTREME12285 or gor:KTR9_2588 or mich:FJK98_26815

23. 2-Oxoglutaramate amidohydrolase, EC 3.5.1.-, 3.5.1.111, 3.5.1.3
   2-Oxoglutaramate + H2O <-> NH3 + 2-Oxoglutarate  (cytosol)
   Genes: pib:BBD41_03765 or hgn:E6W36_08880

Genes: nfa:NFA_45120, ntp:CRH09_02460, ntp:CRH09_25830, mtem:GCE86_20185, ntp:CRH09_26930, mtua:CSH63_32115, ntp:CRH09_16880, nno:NONO_c68060, nbe:Back2_27670, nah:F5544_04785, jme:EEW87_003360, hlc:CHINAEXTREME12285, gor:KTR9_2588, mich:FJK98_26815, nno:NONO_c45200, haxi:HAALTHF_04080n, fsy:FsymDg_3316, min:Minf_1932, ntp:CRH09_22470, ntp:CRH09_13105, nno:NONO_c64090, nad:NCTC11293_06026, ntp:CRH09_09735, paut:Pdca_44190, nno:NONO_c16250, ntp:CRH09_12160, ntp:CRH09_17265, nbr:O3I_011220, slau:SLA_1544, noe:CLI64_28765, the:GQS_09215, fpe:Ferpe_2010, nno:NONO_c00580, ppt:PPS_4920, tai:Taci_1111, ntp:CRH09_00320, pdl:Pyrde_0918, nno:NONO_c54840, pib:BBD41_03765, hgn:E6W36_08880, ntp:CRH09_31885, cceu:CBR64_06755, ntp:CRH09_05865, nod:FOH10_05760, ntp:CRH09_38170, sgv:B1H19_33105, nno:NONO_c22990, sast:CD934_21490, nod:FOH10_09580, cbol:CGC65_22565, sxi:SXIM_52650, smaf:D781_0293, nev:NTE_00759, ntp:CRH09_12740, saci:Sinac_6659, nno:NONO_c25520, nah:F5544_03065

Subsystem: Alanine, aspartate and glutamate metabolism